EMBL GEMs Xenorhabdus innexi HGB1681 deposited as PTA 6826 in the American Type Culture Collection, a genome-scale metabolic model of Xenorhabdus innexi HGB1681 deposited as PTA 6826 in the American Type Culture Collection: subsystems with one or two reactions
The model file names no subsystems; reactions are grouped by the subsystem or pathway that their identifiers have in BiGG, VMH, KEGG or MetaCyc, so a group may be only a fragment of its pathway.

1. 3-oxoadipyl-CoA thiolase, EC 2.3.1.174
   CoA + 3-Oxoadipyl-CoA => Acetyl-CoA + Succinyl-CoA  (cytosol)
   Genes: WP_086954759.1 or WP_086956570.1
Subsystem: Benzoate degradation

1. 4-Aminobutyraldehyde:NAD+ oxidoreductase, EC 1.2.1.3
   4-Aminobutanal + H2O + NADP+ => 4-Aminobutanoate + 2 H+ + NADPH  (cytosol)
   Genes: WP_086953878.1
Subsystem: Urea cycle and metabolism of amino groups

1. Acetolactate decarboxylase, EC 4.1.1.5
   (S)-2-Acetolactate + H+ => CO2 + R Acetoin  (cytosol)
   Genes: WP_086955461.1
Subsystem: Carbohydrate Metabolism

1. Acyl-CoA dehydrogenase (hexanoyl-CoA), EC 1.3.1.44
   H+ + Trans-Hex-2-enoyl-CoA + NADH => Hexanoyl-CoA (n-C6:0CoA) + NAD+  (cytosol)
   Genes: WP_086953955.1
2. Fatty acid  CoA ligase  tetradecanoate
   ATP + CoA + Tetradecanoate (n-C14:0) => AMP + Diphosphate + Tetradecanoyl-CoA (n-C14:0CoA)  (cytosol)
   Genes: WP_086955963.1
Subsystem: Fatty Acid Degradation

1. Acyl Carrier Protein Synthase, EC 3.6.1.-
   CoA + H2O => 2 H+ + Pantetheine 4'-phosphate + Adenosine 3',5'-bisphosphate  (cytosol)
   Genes: WP_086953429.1
Subsystem: Vitamins and Cofactor Biosynthesis

1. 4 amino 5 hydroxymethyl 2 methylpyrimidine synthetase
   5-amino-1-(5-phospho-D-ribosyl)imidazole + H2O => 4-Amino-5-hydroxymethyl-2-methylpyrimidine + Glycolaldehyde + 0.5 O2 + Phosphate  (cytosol)
Subsystem: Coenzymes and prosthetic groups

1. Alcohol dehydrogenase  glycerol  NADP, EC 1.1.1.72
   D-Glyceraldehyde + H+ + NADPH => Glycerol + NADP+  (cytosol)
   Genes: WP_086956597.1
2. D-Glyceraldehyde dehydrogenase, EC 1.2.1.3
   D-Glyceraldehyde + H2O + NAD+ => (R)-Glycerate + 2 H+ + NADH  (cytosol)
   Genes: WP_086953101.1 or WP_086953878.1
Subsystem: Glycerolipid metabolism

1. Aldehyde dehydrogenase  formaldehyde  NAD, EC 1.2.1.46
   Formaldehyde + H2O + NAD+ => Formate + 2 H+ + NADH  (cytosol)
   Genes: WP_086955220.1
Subsystem: Redox Metabolism

1. Arginase, EC 3.5.3.1
   L-Arginine + H2O => Ornithine + Urea  (cytosol)
   Genes: WP_086954866.1
Subsystem: Urea cycle/amino group metabolism

1. Arginase, EC 3.5.3.1
   L-Arginine + H2O => Urea + L Ornithine  (cytosol)
   Genes: WP_086954866.1
2. Ornithine transacetylase, EC 2.3.1.35
   N2-Acetyl-L-ornithine + L-Glutamate <=> N-Acetyl-L-glutamate + L Ornithine  (cytosol)
Subsystem: Amino acids and related molecules

1. Arginine/ornithine antiporter
   Ornithine [cytosol] + L-Arginine [extracellular space] <=> L-Arginine [cytosol] + Ornithine [extracellular space]
   Genes: WP_086953077.1
Subsystem: ARG transport

1. Aspartate 4-decarboxylase, EC 4.1.1.12
   L-Aspartate + H+ => L-Alanine + CO2  (cytosol)
   Genes: WP_086953120.1
Subsystem: Alanine, aspartate and glutamate metabolism

1. Betaine-aldehyde dehydrogenase, EC 1.2.1.8
   Betaine aldehyde + H2O + NAD+ => Glycine betaine + 2 H+ + NADH  (cytosol)
   Genes: WP_086953937.1
2. L-cysteine, EC 4.2.1.22
   Hydrogen sulfide + L-Serine => L-Cysteine + H2O  (cytosol)
   Genes: WP_086955524.1
Subsystem: Glycine, serine and threonine metabolism

1. Betaine-aldehyde dehydrogenase, EC 1.2.1.8
   Betaine aldehyde + H2O + NADP+ => Glycine betaine + 2 H+ + NADPH  (cytosol)
   Genes: WP_086953937.1
Subsystem: Alternate Carbon and Nitrogen source, Amines and Polyamines Metabolism

1. Cellobiose phosphorylase, EC 2.4.1.20
   Phosphate + Cellobiose <=> D-Glucose 1-phosphate + D-Glucose  (cytosol)
Subsystem: Cellulose Metabolism

1. Choline dehydrogenase, EC 1.1.1.1
   Choline + NAD+ => Betaine aldehyde + H+ + NADH  (cytosol)
   Genes: WP_086953281.1 or WP_086953685.1 or WP_086953939.1
Subsystem: Other Amino Acid Metabolism

1. Adenylate kinase
   CMP + CTP <=> 2 CDP  (cytosol)
   Genes: WP_086955426.1
2. Adenylate kinase
   CTP + DCMP <=> CDP + DCDP  (cytosol)
   Genes: WP_086955426.1
Subsystem: Nucleotides

1. 1,2-Dihydroxy-1,2-dihydrophenylacetyl-CoA Hydratase/Isomerase/Ketothiolase complex
   CoA + 2 H2O + 1,2-Dihydroxy-1,2-dihydrophenylacetyl-CoA => (3S)-3-Hydroxyadipyl-CoA + Acetyl-CoA + H+ + H2  (cytosol)
   Genes: WP_086954751.1 and WP_086954757.1 and WP_086954759.1
Subsystem: Phenylacetyl-CoA pathway

1. D Fructose 1 phosphate D glyceraldehyde 3 phosphate lyase, EC 4.1.2.13
   D-Fructose 1-phosphate <=> Dihydroxyacetone phosphate + D-Glyceraldehyde  (cytosol)
   Genes: WP_086954632.1
2. D sorbitol dehydrogenase  D fructose producing, EC 1.1.1.15
   NAD+ + D-Sorbitol => D-Fructose + H+ + NADH  (cytosol)
   Genes: WP_086955220.1
Subsystem: Fructose and mannose metabolism

1. Formate dehydrogenase, EC 1.2.1.2
   Formate + NAD+ => CO2 + NADH  (cytosol)
   Genes: WP_086954865.1 and WP_086955171.1
Subsystem: Methane metabolism

1. Flavodoxin reductase (NADPH)
   2 Flavodoxin semi oxidized + NADPH => 2 Flavodoxin reduced + H+ + NADP+  (cytosol)
   Genes: WP_086954967.1 and WP_086956021.1
Subsystem: Iron uptake and metabolism

1. FMN reductase  NADPH dependent
   FMN + H+ + NADPH => NADP+ + Flavin mononucleotide reduced  (cytosol)
Subsystem: Membrane bioenergetics

1. Glycolate oxidase, EC 1.1.3.15
   Glycolate + O2 => Glyoxylate + Hydrogen peroxide  (cytosol)
   Genes: WP_086953381.1
2. Glyoxylate oxidase
   Glyoxylate + H2O + NAD+ => 2 H+ + NADH + Oxalate  (cytosol)
   Genes: WP_086953878.1
Subsystem: Glyoxylate and dicarboxylate metabolism

1. Glycolate dehydrogenase (NAD), EC 1.1.1.79
   Glyoxylate + H+ + NADH => Glycolate + NAD+  (cytosol)
   Genes: WP_086953005.1
2. Glycolate dehydrogenase (NADP), EC 1.1.1.79
   Glyoxylate + H+ + NADPH => Glycolate + NADP+  (cytosol)
   Genes: WP_086953005.1
Subsystem: Glyoxylate Metabolism

1. Glyoxalase I; Ni-dependent, EC 4.4.1.5
   (R)-S-Lactoylglutathione <=> Reduced glutathione + Methylglyoxal  (cytosol)
   Genes: WP_086953368.1
Subsystem: Calvin cycle/Pentose phosphate pathway

1. 2-hydroxyhepta-2,4-diene-1,7-dioate isomerase
   2-Hydroxyhepta-2-4-dienedioate <=> 2-Oxohept-3-ene-1,7-dioate  (cytosol)
   Genes: WP_086952961.1 or WP_086955845.1 or WP_086955847.1
2. 2-oxo-hept-3-ene-1,7-dioate hydratase, EC 4.2.1.-
   H2O + 2-Oxohept-3-ene-1,7-dioate => 2,4-Dihydroxyhept-2-enedioate  (cytosol)
   Genes: WP_086955834.1
Subsystem: Tyrosine metabolism

1. Inositol 2-dehydrogenase, EC 1.1.1.18
   Myo-Inositol + NAD+ => H+ + NADH + 2-Inosose  (cytosol)
   Genes: WP_086953704.1 or WP_086955854.1
Subsystem: Central Metabolism

1. Maltose 6  phosphate glucosidase, EC 3.2.1.122
   H2O + Maltose 6'-phosphate => D-Glucose 6-phosphate + D-Glucose  (cytosol)
Subsystem: Starch and sucrose metabolism

1. 5-Methylcytosine aminohydrolase, EC 3.5.4.1
   H+ + H2O + 5-Methylcytosine <=> Ammonium + Thymine  (cytosol)
   Genes: WP_086956060.1
Subsystem: Nucleotide Metabolism

1. 2C-methyl-D-erythritol 2,4 cyclodiphosphate dehydratase
   2-C-methyl-D-erythritol 2,4-cyclodiphosphate + H+ => 1-hydroxy-2-methyl-2-(E)-butenyl 4-diphosphate + H2O  (cytosol)
   Genes: WP_086956089.1
Subsystem: Polyprenyl Metabolism

1. NADH dehydrogenase (ubiquinone-8 & 3.5 protons), EC 1.6.5.3
   4.5 H+ [cytosol] + NADH [cytosol] + Ubiquinone-8 [cytosol] => NAD+ [cytosol] + Ubiquinol-8 [cytosol] + 3.5 H+ [extracellular space]
   Genes: WP_047682317.1 and WP_086956177.1 and WP_086956178.1 and WP_086956179.1 and WP_086956180.1 and WP_086956181.1 and WP_086956182.1 and WP_086956183.1 and WP_086956184.1 and WP_086956185.1 and WP_086956186.1 and WP_086956623.1 and WP_086956624.1
2. Succinyl-coA reductase (NADPH), EC 1.2.1.76
   H+ + NADPH + Succinyl-CoA <=> CoA + NADP+ + Succinic semialdehyde  (cytosol)
   Genes: WP_086955836.1
Subsystem: Oxidoreduction of electron transfer metabolites

1. Nitrite transport, extracellular
   Nitrite [cytosol] => Nitrite [extracellular space]
Subsystem: Channel-type facilitator

1. Ammomnium proton dissociation
   H+ + Ammonia <=> Ammonium  (cytosol)
   Genes: none (spontaneous)
Subsystem: Other

1. Nucleoside-triphosphatase (ATP), EC 3.6.4.9
   ATP + H2O => ADP + H+ + Phosphate  (cytosol)
   Genes: WP_086954260.1 or WP_086955086.1 or WP_086955140.1 or WP_086956078.1
2. ATP maintenance requirement, EC 3.6.1.15, 3.6.1.3, 3.6.1.5
   ATP + H2O => ADP + H+ + Phosphate  (cytosol)
   Genes: none (spontaneous)
Subsystem: Biomass and maintenance functions

1. Nucleoside-triphosphatase (UTP), EC 3.6.1.5
   H2O + UTP => H+ + Phosphate + UDP  (cytosol)
   Genes: WP_086956273.1
Subsystem: Pyrimidine metabolism

1. NTRARz
   Nitrate + Reduced thioredoxin => H2O + Nitrite + Oxidized thioredoxin  (cytosol)
   Genes: WP_086954189.1
Subsystem: Nitrite metabolism

1. Ornithine transacetylase, EC 2.3.1.35
   N2-Acetyl-L-ornithine + L-Glutamate <=> N-Acetyl-L-glutamate + Ornithine  (cytosol)
   Genes: WP_086953859.1
Subsystem: Amino Acid Metabolism

1. Oxalate decarboxylase, EC 4.1.1.2
   H+ + Oxalate => CO2 + Formate  (cytosol)
Subsystem: Photorespiration/Glyoxylate Degredation

1. Phenylacetyl-CoA oxygenase/reductase
   H2 + O2 + Phenylacetyl-CoA => 1,2-Dihydroxy-1,2-dihydrophenylacetyl-CoA  (cytosol)
   Genes: WP_086954752.1 and WP_086954753.1 and WP_086954754.1 and WP_086954755.1 and WP_086956537.1
Subsystem: Phenylalanine metabolism

1. Polyphosphate kinase
   ATP + Diphosphate => ADP + Inorganic triphosphate  (cytosol)
   Genes: WP_086953483.1
2. Polyphosphate kinase
   ATP + Phosphate => ADP + Diphosphate  (cytosol)
   Genes: WP_086953483.1
Subsystem: Respiration

1. 3-phenylpropionate transport via proton symport, reversible
   H+ [extracellular space] + Phenylpropanoate [extracellular space] <=> H+ [cytosol] + Phenylpropanoate [cytosol]
   Genes: WP_086956071.1
Subsystem: Putative Transporters

1. Raffinose hydrolyzing enzyme, EC 3.2.1.26
   H2O + Raffinose => D-Fructose + Melibiose  (cytosol)
   Genes: WP_086955959.1
Subsystem: Raffinose Metabolism

1. Raffinose hydrolase, EC 3.2.1.26
   H2O + Raffinose => D-Fructose + Melibiose  (periplasm)
   Genes: WP_086955959.1
Subsystem: Alternate Carbon source

1. RBK Dr, EC 2.7.1.16, 2.7.1.47
   ATP + D-Ribulose => ADP + H+ + D-Ribulose 5-phosphate  (cytosol)
   Genes: WP_086953159.1
Subsystem: Pentose and glucuronate interconversions

1. D sorbitol transport in via proton symport
   H+ [extracellular space] + D-Sorbitol [extracellular space] => H+ [cytosol] + D-Sorbitol [cytosol]
Subsystem: Secondary transporters

1. Succinyl:benzoate CoA transferase
   4 H+ + Succinyl-CoA + Benzoate <=> Succinate + Benzoyl-CoA  (cytosol)
   Genes: WP_086953880.1
2. Succinyl:4-hydroxybenzoate CoA transferase
   4-Hydroxybenzoate + Succinyl-CoA <=> Succinate + 4 hydroxybenoyl CoA  (cytosol)
   Genes: WP_086953880.1
Subsystem: Aromatic Compound degradation

1. Succinate:fumarate antiporter
   Succinate [cytosol] + Fumarate [extracellular space] <=> Fumarate [cytosol] + Succinate [extracellular space]
   Genes: WP_086953899.1 or WP_086954384.1
Subsystem: FUM transport

1. Hydrogen peroxide reductase (thioredoxin), EC 1.11.1.16
   Hydrogen peroxide + Reduced thioredoxin => 2 H2O + Oxidized thioredoxin  (cytosol)
   Genes: WP_086953470.1 and WP_086955042.1
Subsystem: Cofactor and Prosthetic Group Metabolism

1. Tryptophan transaminase, EC 2.6.1.27
   2-Oxoglutarate + L-Tryptophan <=> L-Glutamate + Indolepyruvate  (cytosol)
   Genes: WP_086952964.1 or WP_086954048.1 or WP_086956468.1
Subsystem: Tryptophan metabolism